A KEGG organism pathway
Organism: Aciduliprofundum boonei (Prokaryotes > Archaea > Thermoplasmatota > Aciduliprofundum)
The steps and any description are KEGG's general ones. This genome's genes are matched to them by orthology.

[Reactions]
Daidzin => Daidzein. Daidzin + H2O <=> Daidzein + beta-D-Glucose (R13051, EC 3.2.1.21). Catalysed by beta-glucosidase: Aboo_0529.
Genistin => Genistein. Genistin + H2O <=> Genistein + beta-D-Glucose (R13052, EC 3.2.1.21). Catalysed by beta-glucosidase: Aboo_0529.
Isoquercitrin => Quercetin. Isoquercitrin + H2O <=> Quercetin + beta-D-Glucose (R13065, EC 3.2.1.21). Catalysed by beta-glucosidase: Aboo_0529.
Naringenin 7-O-beta-D-glucoside => Naringenin. Naringenin 7-O-beta-D-glucoside + H2O <=> Naringenin + beta-D-Glucose (R13081, EC 3.2.1.21). Catalysed by beta-glucosidase: Aboo_0529.

The pathway described above: Degradation of flavonoids - Aciduliprofundum boonei
KEGG pathway abi00946
Class: Metabolism > Biosynthesis of other secondary metabolites
